Methane metabolism - Kluyvera genomosp. 3
KEGG pathway kgn00680
Organism: Kluyvera genomosp. 3 (Prokaryotes > Bacteria > Enterobacteria > Kluyvera)
Projected from a reference pathway through KEGG orthologs, so not all of it need apply to this organism.
Only part of this genome's gene assignments is listed here.
Class: Metabolism > Energy metabolism

Methane is metabolized principally by methanotrophs and methanogens in the global carbon cycle. Methanotrophs consume methane as the only source of carbon, while methanogens produce methane as a metabolic byproduct. Methylotrophs, which are microorganisms that can obtain energy for growth by oxidizing one-carbon compounds, such as methanol and methane, are situated between methanotrophs and methanogens. Methanogens can obtain energy for growth by converting a limited number of substrates to methane under anaerobic conditions. Three types of methanogenic pathways are known: CO2 to methane, methanol to methane, and acetate to methane. Methanogens use 2-mercaptoethanesulfonate (CoM; coenzyme M) as the terminal methyl carrier in methanogenesis and have four enzymes for CoM biosynthesis. Coenzyme B-Coenzyme M heterodisulfide reductase (Hdr), requiring for the final reaction steps of methanogenic pathway, is divided into two types: cytoplasmic HdrABC in most methanogens and membrane-bound HdrED in Methanosarcina species. In methanotrophs and methyltrophs methane is oxidized to form formaldehyde, which is at the diverging point for further oxidation to CO2 for energy source and assimilation for biosynthesis. There are three pathways that convert formaldehyde to C2 or C3 compounds: serine pathway, ribulose monophosphate pathway, and xylulose monophosphate pathway. The first two pathways are found in prokaryotes and the third is found in yeast. As a special case of methylotrophs, various amines can be used as carbon sources in trimethylamine metabolism.

Serine biosynthesis, glycerate-3P => serine (module M00020, complete in this genome):
1. 3-Phospho-D-glycerate => 3-Phosphonooxypyruvate. 3-Phospho-D-glycerate + NAD+ <=> 3-Phosphonooxypyruvate + NADH + H+ (R01513, EC 1.1.1.95). Catalysed by D-3-phosphoglycerate dehydrogenase / 2-oxoglutarate reductase: serA (GY169_04210).
2. 3-Phosphonooxypyruvate => O-Phospho-L-serine. O-Phospho-L-serine + 2-Oxoglutarate <=> 3-Phosphonooxypyruvate + L-Glutamate (R04173, EC 2.6.1.52). Catalysed by phosphoserine aminotransferase: serC (GY169_15710).
3. O-Phospho-L-serine => L-Serine. O-Phospho-L-serine + H2O <=> L-Serine + Orthophosphate (R00582, EC 3.1.3.3). Catalysed by phosphoserine phosphatase: serB (GY169_20230).

Formaldehyde assimilation, xylulose monophosphate pathway (module M00344, partly present):
1. Formaldehyde => Glycerone. Reaction R01440.
2. Glycerone => Glycerone phosphate. Reaction R01011.
3. Glycerone phosphate <=> D-Fructose 1,6-bisphosphate. D-Fructose 1,6-bisphosphate <=> Glycerone phosphate + D-Glyceraldehyde 3-phosphate (R01068, EC 4.1.2.13). Catalysed by fructose-bisphosphate aldolase, class II: fbaA (GY169_04180); fructose-bisphosphate aldolase, class I: fbaB (GY169_08215).
4. D-Fructose 1,6-bisphosphate => D-Fructose 6-phosphate. D-Fructose 1,6-bisphosphate + H2O <=> D-Fructose 6-phosphate + Orthophosphate (R00762, EC 3.1.3.11). Catalysed by fructose-1,6-bisphosphatase II: glpX (GY169_00975); fructose-1,6-bisphosphatase I: fbp (GY169_21030).

Further reactions:
- Glycine => L-Serine. 5,10-Methylenetetrahydrofolate + Glycine + H2O <=> Tetrahydrofolate + L-Serine (R00945, EC 2.1.2.1). Catalysed by glycine hydroxymethyltransferase: GY169_05915.
- 2-Phospho-D-glycerate <=> Phosphoenolpyruvate. 2-Phospho-D-glycerate <=> Phosphoenolpyruvate + H2O (R00658, EC 4.2.1.11). Catalysed by enolase 1/2/3: eno (GY169_04985).
- Phosphoenolpyruvate => Oxaloacetate. Orthophosphate + Oxaloacetate <=> H2O + Phosphoenolpyruvate + CO2 (R00345, EC 4.1.1.31). Catalysed by phosphoenolpyruvate carboxylase: ppc (GY169_22860).
- Oxaloacetate => (S)-Malate. (S)-Malate + NAD+ <=> Oxaloacetate + NADH + H+ (R00342, EC 1.1.1.37). Catalysed by malate dehydrogenase: mdh (GY169_02855).
- Acetate <=> Acetyl phosphate. ATP + Acetate <=> ADP + Acetyl phosphate (R00315, EC 2.7.2.1). Catalysed by acetate kinase: ackA (GY169_07145).
- Acetyl phosphate <=> Acetyl-CoA. Acetyl-CoA + Orthophosphate <=> CoA + Acetyl phosphate (R00230, EC 2.3.1.8). Catalysed by phosphate acetyltransferase: pta (GY169_07140).
- Acetate <=> Acetyl-CoA. ATP + Acetate + CoA <=> AMP + Diphosphate + Acetyl-CoA (R00235, EC 6.2.1.1). Catalysed by acetyl-CoA synthetase: acs (GY169_21770).
- (2R)-3-Sulfolactate => 3-Sulfopyruvate. (2R)-3-Sulfolactate + NAD+ <=> 3-Sulfopyruvate + NADH + H+ (R07136, EC 1.1.1.37). Catalysed by malate dehydrogenase: mdh.
- D-Fructose 6-phosphate => D-Fructose 1,6-bisphosphate. ATP + D-Fructose 6-phosphate <=> ADP + D-Fructose 1,6-bisphosphate (R00756, EC 2.7.1.11). Catalysed by 6-phosphofructokinase 1: pfkA (GY169_23030); 6-phosphofructokinase 2: pfkB (GY169_10700).
- L-Serine => 5,10-Methylenetetrahydromethanopterin. L-Serine + 5,6,7,8-Tetrahydromethanopterin <=> 5,10-Methylenetetrahydromethanopterin + Glycine + H2O (R09099, EC 2.1.2.1). Catalysed by glycine hydroxymethyltransferase: GY169_05915.
- 2-Phospho-D-glycerate <=> 3-Phospho-D-glycerate (R01518, EC 5.4.2.11, 5.4.2.12). Catalysed by 2,3-bisphosphoglycerate-dependent phosphoglycerate mutase: gpmA (GY169_16605); 2,3-bisphosphoglycerate-independent phosphoglycerate mutase: gpmM (GY169_01220); 2,3-bisphosphoglycerate-dependent phosphoglycerate mutase: gpmB (GY169_20145).
- Formate => CO2. Formate + NAD+ <=> H+ + CO2 + NADH (R00519, EC 1.17.1.9). Catalysed by formate dehydrogenase major subunit: fdnG (GY169_23165); formate dehydrogenase iron-sulfur subunit: fdxH (GY169_23170); formate dehydrogenase subunit gamma: fdoI (GY169_23175).
- CO2 => Formate. CO2 + Hydrogen <=> Formate (R12754, EC 1.17.98.5). Catalysed by formate dehydrogenase (hydrogenase) / hydrogen-dependent carbon dioxide reductase: fdhF (GY169_05220), fdhF (GY169_11490), fdhF (GY169_21755).
- Pyruvate => Phosphoenolpyruvate. ATP + Pyruvate + H2O <=> AMP + Phosphoenolpyruvate + Orthophosphate (R00199, EC 2.7.9.2). Catalysed by pyruvate, water dikinase: ppsA (GY169_10805).
- S-(Hydroxymethyl)glutathione => S-Formylglutathione. S-(Hydroxymethyl)glutathione + NAD+ <=> S-Formylglutathione + NADH + H+ (R06983, EC 1.1.1.284). Catalysed by S-(hydroxymethyl)glutathione dehydrogenase / alcohol dehydrogenase: GY169_11010.
- S-Formylglutathione => Formate. S-Formylglutathione + H2O <=> Formate + Glutathione (R00527, EC 3.1.2.12). Catalysed by S-formylglutathione hydrolase: fghA (GY169_07895).

Modules complete in this genome:
- Serine biosynthesis, glycerate-3P => serine (M00020)
